A KEGG organism pathway
Organism: Cronobacter sakazakii ES15 (Prokaryotes > Bacteria > Enterobacteria > Cronobacter)
Genes are placed on KEGG's reference pathway by orthology. The organism may not use every step.

[Genes]
* mfd (ES15_2372): transcription-repair coupling factor [K03723; EC 5.6.2.4]
* uvrA (ES15_0425): excinuclease ABC subunit A [K03701]
* uvrB (ES15_2659): excinuclease ABC subunit B [K03702]
* uvrC (ES15_1531): excinuclease ABC subunit C [K03703]
* uvrD (ES15_3676): DNA-dependent helicase II [K03657; EC 5.6.2.4]
* polA (ES15_0021): DNA polymerase I [K02335; EC 2.7.7.7]
* ligA1 (ES15_0059): putative NAD-dependent DNA ligase LigB [K01972; EC 6.5.1.2]
* ligA2 (ES15_1101): NAD-dependent DNA ligase LigA [K01972; EC 6.5.1.2]

This pathway is Nucleotide excision repair - Cronobacter sakazakii ES15.
KEGG pathway csk03420
Class: Genetic Information Processing > Replication and repair
